TRNA-queuosine biosynthesis in Roseateles chitinivorans

Class: tRNA modification. Proteins placed by automatic annotation (unreviewed entries).

Member: preQ1 synthase (EC 1.7.1.13). Genes: queF (CS062_18380, A0A2G9C5S2)
  7-aminomethyl-7-carbaguanine + 2 NADP(+) = 7-cyano-7-carbaguanine + 2 NADPH + 3 H(+) [RHEA:13409]
Member: tRNA-guanosine(34) preQ1 transglycosylase (EC 2.4.2.29). Genes: tgt (CS062_10375, A0A2G9CA16)
  7-aminomethyl-7-carbaguanine + guanosine(34) in tRNA = 7-aminomethyl-7-carbaguanosine(34) in tRNA + guanine [RHEA:24104]
Member: S-adenosylmethionine:tRNA ribosyltransferase-isomerase (EC 2.4.99.17). Genes: queA (CS062_10410, A0A2G9CA95)
  7-aminomethyl-7-carbaguanosine(34) in tRNA + S-adenosyl-L-methionine = epoxyqueuosine(34) in tRNA + adenine + L-methionine + 2 H(+) [RHEA:32155]
Member: epoxyqueuosine reductase (EC 1.17.99.6). Genes: queG (CS062_22635, A0A2G9C396)
  epoxyqueuosine(34) in tRNA + AH2 = queuosine(34) in tRNA + A + H2O [RHEA:32159]
